camalexin biosynthesis

Organism: Zea mays B97
Source: MaizeGDB_E2P2_B97 E2P2 pathway table (computationally predicted pathway/genome database)

Identifier: CAMALEXIN-SYN
Pathway class: Indole Phytoalexin Biosynthesis
Evidence in the reference record: experimental
References: PMID 15148388, 9046593, 16766671, 17073786

Summary (from the reference record of this pathway):
Camalexin is the main phytoalexin in Arabidopsis. It is involved in plant defense and has cancer-preventive property. The accumulation of camalexin in Arabidopsis is induced by a variety of microorganisms including bacteria, fungi and oomycetes. Camalexin was previously proposed to be derived from indole-3-carboxaldehyde, independent of tryptophan. Recently, genetic evidence showed that camalexin is directly derived from tryptophan via indole-3-acetaldoxime, a branch point metabolite that also leads to the biosynthesis of secondary metabolites glucosinolates (glucosinolate biosynthesis from tryptophan) and the plant hormone IAA (IAA biosynthesis I). Double-mutants of CYP79B2 and CYP79B3 were devoid of camalexin [PMID 15148388]. Indole-3-acetaldoxime is consequently converted to indole-3-acetonitrile (IAN) by CYP71A13 [PMID 17573535]. In vivo feeding experiments suggested that the thiazole ring of camalexin is derived from cysteine [PMID 9046593]. The exact steps of the thiazole ring formation remained elusive until recently. In a metabolomics study, the IAN conjugate Cys(IAN) was found to be an intermediate of camalexin biosynthesis. The formation of Cys(IAN) possibly proceeds via intermediates γGluCYs(IAN)Gly and γGluCYs(IAN). Accumulation of these three compounds was detected in CYP71B15 mutants in an in vivo feeding experiment [PMID 19567707]. CYP71B15 was previously shown to catalyze the last step of camalexin biosynthesis, converting dihydrocamalexin (DHCA) to camalexin. CYP71B15 is a novel plant enzyme in that it is the only known cytochrome P450 in plants results in simultaneous decarboxylation and introduction of a C-C double bond [PMID 16766671]. More interestingly, CYP71B15 is recently found a multifunctional enzyme that also catalyzes the NADPH-dependent conversions of Cys(IAN) to DHCA [PMID 19567706]. During the conversion of one molecule Cys(IAN) to DHCA, one molecule of cyanide is released. In planta accumulation of cyanide may shut down the CYP P450 catalyzed camalexin biosynthesis process and thus cyanide is possibly detoxified via the cyanide detoxification pathway (cyanide detoxification). The biosynthetic pathway is coordinately induced, strictly localized to the site of pathogen infection [PMID 17073786].

Reaction steps:
1. L-tryptophan + dioxygen + NADPH => N-hydroxy-L-tryptophan + NADP+ + H2O (RXN-12061)
   no enzyme is linked to this step in the database
2. N-hydroxy-L-tryptophan + dioxygen + NADPH + H+ => N,N-dihydroxy-L-tryptophan + NADP+ + H2O (RXN-12062)
   no enzyme is linked to this step in the database
3. H+ + N,N-dihydroxy-L-tryptophan => (E)-indol-3-ylacetaldoxime + CO2 + H2O (RXN-12063; spontaneous)
4. (E)-indol-3-ylacetaldoxime => (indole-3-yl)acetonitrile + H2O (EC 4.99.1.6; RXN-1403)
   no enzyme is linked to this step in the database
5. (indole-3-yl)acetonitrile + glutathione + an oxidized electron carrier => 2-(glutathione-S-yl)-2-(1H-indol-3-yl)-acetonitrile + a reduced two electron carrier (EC 2.5.1; RXN-11663)
   enzyme: enzyme, encoded by Zm00018ab002920, Zm00018ab002930, Zm00018ab002940, Zm00018ab002950, Zm00018ab003140, Zm00018ab016220, Zm00018ab022560, Zm00018ab022580, Zm00018ab022590, Zm00018ab022600, Zm00018ab022610, Zm00018ab022620, Zm00018ab022640, Zm00018ab022650, Zm00018ab022710, Zm00018ab022720, Zm00018ab022730, Zm00018ab023360, Zm00018ab023460, Zm00018ab023490, Zm00018ab023510, Zm00018ab031070, Zm00018ab039680, Zm00018ab050760, Zm00018ab053000, Zm00018ab054280, Zm00018ab057010, Zm00018ab057700, Zm00018ab062210, Zm00018ab067560, Zm00018ab083240, Zm00018ab084610, Zm00018ab088060, Zm00018ab092380, Zm00018ab102620, Zm00018ab112140, Zm00018ab117110, Zm00018ab132620, Zm00018ab142770, Zm00018ab144380, Zm00018ab145540, Zm00018ab145550, Zm00018ab145570, Zm00018ab145580, Zm00018ab145600, Zm00018ab145620, Zm00018ab145630, Zm00018ab146780, Zm00018ab154210, Zm00018ab155960, Zm00018ab157090, Zm00018ab159080, Zm00018ab160440, Zm00018ab161300, Zm00018ab161310, Zm00018ab161320, Zm00018ab161630, Zm00018ab162050, Zm00018ab163220, Zm00018ab167770, Zm00018ab168550, Zm00018ab173180, Zm00018ab173220, Zm00018ab179590, Zm00018ab189890, Zm00018ab189970, Zm00018ab194180, Zm00018ab200820, Zm00018ab201560, Zm00018ab203370, Zm00018ab205530, Zm00018ab213210, Zm00018ab223260, Zm00018ab227240, Zm00018ab227990, Zm00018ab239080, Zm00018ab249860, Zm00018ab254110, Zm00018ab258980, Zm00018ab267300, Zm00018ab267830, Zm00018ab267840, Zm00018ab278920, Zm00018ab279130, Zm00018ab279380, Zm00018ab282060, Zm00018ab287040, Zm00018ab287810, Zm00018ab289120, Zm00018ab290830, Zm00018ab290910, Zm00018ab293560, Zm00018ab294970, Zm00018ab301860, Zm00018ab314190, Zm00018ab330900, Zm00018ab336940, Zm00018ab336950, Zm00018ab339780, Zm00018ab345510, Zm00018ab350540, Zm00018ab360370, Zm00018ab362720, Zm00018ab371860, Zm00018ab373170, Zm00018ab374200, Zm00018ab378690, Zm00018ab380110, Zm00018ab380890, Zm00018ab388110, Zm00018ab394590, Zm00018ab395410, Zm00018ab403070, Zm00018ab421420, Zm00018ab423330, Zm00018ab423340, Zm00018ab423350, Zm00018ab423360, Zm00018ab430780, Zm00018ab438710, Zm00018ab439970
6. 2-(glutathione-S-yl)-2-(1H-indol-3-yl)-acetonitrile + H2O => 2-(glycylcystein-S-yl)-2-(1H-indol-3-yl)-acetonitrile + L-glutamate (EC 3.4.19; RXN-11664)
   enzyme: enzyme, encoded by Zm00018ab055670, Zm00018ab102120, Zm00018ab194480, Zm00018ab214630, Zm00018ab225850
7. 2-(glycylcystein-S-yl)-2-(1H-indol-3-yl)-acetonitrile + H2O => 2-(cystein-S-yl)-2-(1H-indol-3-yl)-acetonitrile + glycine (EC 3.4.17; RXN-11665)
   no enzyme is linked to this step in the database
8. 2-(cystein-S-yl)-2-(1H-indol-3-yl)-acetonitrile + NADP+ => dihydrocamalexate + hydrogen cyanide + NADPH + 2 H+ (RXN-11666)
   no enzyme is linked to this step in the database
9. dihydrocamalexate + NADP+ + H+ => camalexin + CO2 + NADPH + H+ (RXN-8275)
   no enzyme is linked to this step in the database

Genes (126): Zm00018ab002920, Zm00018ab002930, Zm00018ab002940, Zm00018ab002950, Zm00018ab003140, Zm00018ab016220, Zm00018ab022560, Zm00018ab022580, Zm00018ab022590, Zm00018ab022600, Zm00018ab022610, Zm00018ab022620, Zm00018ab022640, Zm00018ab022650, Zm00018ab022710, Zm00018ab022720, Zm00018ab022730, Zm00018ab023360, Zm00018ab023460, Zm00018ab023490, Zm00018ab023510, Zm00018ab031070, Zm00018ab039680, Zm00018ab050760, Zm00018ab053000, Zm00018ab054280, Zm00018ab057010, Zm00018ab057700, Zm00018ab062210, Zm00018ab067560, Zm00018ab083240, Zm00018ab084610, Zm00018ab088060, Zm00018ab092380, Zm00018ab102620, Zm00018ab112140, Zm00018ab117110, Zm00018ab132620, Zm00018ab142770, Zm00018ab144380, Zm00018ab145540, Zm00018ab145550, Zm00018ab145570, Zm00018ab145580, Zm00018ab145600, Zm00018ab145620, Zm00018ab145630, Zm00018ab146780, Zm00018ab154210, Zm00018ab155960, Zm00018ab157090, Zm00018ab159080, Zm00018ab160440, Zm00018ab161300, Zm00018ab161310, Zm00018ab161320, Zm00018ab161630, Zm00018ab162050, Zm00018ab163220, Zm00018ab167770, Zm00018ab168550, Zm00018ab173180, Zm00018ab173220, Zm00018ab179590, Zm00018ab189890, Zm00018ab189970, Zm00018ab194180, Zm00018ab200820, Zm00018ab201560, Zm00018ab203370, Zm00018ab205530, Zm00018ab213210, Zm00018ab223260, Zm00018ab227240, Zm00018ab227990, Zm00018ab239080, Zm00018ab249860, Zm00018ab254110, Zm00018ab258980, Zm00018ab267300, Zm00018ab267830, Zm00018ab267840, Zm00018ab278920, Zm00018ab279130, Zm00018ab279380, Zm00018ab282060, Zm00018ab287040, Zm00018ab287810, Zm00018ab289120, Zm00018ab290830, Zm00018ab290910, Zm00018ab293560, Zm00018ab294970, Zm00018ab301860, Zm00018ab314190, Zm00018ab330900, Zm00018ab336940, Zm00018ab336950, Zm00018ab339780, Zm00018ab345510, Zm00018ab350540, Zm00018ab360370, Zm00018ab362720, Zm00018ab371860, Zm00018ab373170, Zm00018ab374200, Zm00018ab378690, Zm00018ab380110, Zm00018ab380890, Zm00018ab388110, Zm00018ab394590, Zm00018ab395410, Zm00018ab403070, Zm00018ab421420, Zm00018ab423330, Zm00018ab423340, Zm00018ab423350, Zm00018ab423360, Zm00018ab430780, Zm00018ab438710, Zm00018ab439970, Zm00018ab055670, Zm00018ab102120, Zm00018ab194480, Zm00018ab214630, Zm00018ab225850
